Organism: Homo sapiens
Evidence: text mining, prediction, high-throughput screens or automatic expansion of pathway diagrams; not curated as such by hand

Text-mined or predicted regulation:
1. ESR1 (Estrogen receptor) regulates transcription of [this gene product] [HTRIdb, PAZAR, DoRothEA confidence D; PMID 18414489]
2. Transcription factors without a cited paper, each regulates transcription of [this gene product]: FOXA1, GATA2, STAT1, TFAP2C [PAZAR, DoRothEA confidence D]; TAL1 [ARACNe-GTEx, PAZAR, DoRothEA confidence D]

Intercellular roles and location: intracellular, ion channel, peripheral, receptor, transmembrane, transporter

Target: KCNK6
Identifier: Q9Y257
Protein name: Potassium channel subfamily K member 6